# Oxidative phosphorylation - Saccharothrix syringae
KEGG pathway ssyi00190
Organism: Saccharothrix syringae (Prokaryotes > Bacteria > Actinomycetota > Saccharothrix)
Genes are placed on KEGG's reference pathway by orthology. The organism may not use every step.
Class: Metabolism > Energy metabolism

Reactions:
Succinate + Quinone => Fumarate + Hydroquinone. Quinone + Succinate <=> Hydroquinone + Fumarate (R02164, EC 1.3.5.1). Catalysed by succinate dehydrogenase flavoprotein subunit: EKG83_08295, EKG83_40435, EKG83_43075; succinate dehydrogenase iron-sulfur subunit: EKG83_08300, EKG83_40430, EKG83_43080; succinate dehydrogenase cytochrome b subunit: EKG83_40440, sdhC (EKG83_43065); succinate dehydrogenase membrane anchor subunit: EKG83_43070.
Ubiquinone + NADH + H+ => Ubiquinol + NAD+. Ubiquinone + NADH + H+ + 4 H+ <=> Ubiquinol + NAD+ + 4 H+ (R11945, EC 7.1.1.2). Catalysed by NADH-quinone oxidoreductase subunit A: EKG83_44385; NADH-quinone oxidoreductase subunit B: nuoB (EKG83_44235), EKG83_44380; NADH-quinone oxidoreductase subunit C: EKG83_44230, EKG83_44375; NADH-quinone oxidoreductase subunit D: EKG83_01680, EKG83_44370; NADH-quinone oxidoreductase subunit E: nuoE (EKG83_44365); NADH-quinone oxidoreductase subunit F: nuoF (EKG83_44360); NADH-quinone oxidoreductase subunit G: EKG83_44355; NADH-quinone oxidoreductase subunit H: nuoH (EKG83_44350); NADH-quinone oxidoreductase subunit I: EKG83_44225, nuoI (EKG83_44345); NADH-quinone oxidoreductase subunit J: EKG83_44340; NADH-quinone oxidoreductase subunit K: nuoK (EKG83_44335); NADH-quinone oxidoreductase subunit L: EKG83_44330; NADH-quinone oxidoreductase subunit M: EKG83_44325; NADH-quinone oxidoreductase subunit N: nuoN (EKG83_44320).

Other genes on the map:
EKG83_03615: NAD(P)/FAD-dependent oxidoreductase [K03885; EC 1.6.5.9]
EKG83_11955: NAD(P)/FAD-dependent oxidoreductase [K03885; EC 1.6.5.9]
EKG83_17915: FAD-dependent oxidoreductase [K03885; EC 1.6.5.9]
EKG83_27700: oxidoreductase [K03885; EC 1.6.5.9]
EKG83_40010: oxidoreductase [K03885; EC 1.6.5.9]
EKG83_07980: ubiquinol-cytochrome c reductase iron-sulfur subunit [K03890; EC 7.1.1.8]
EKG83_07985: cytochrome bc complex cytochrome b subunit [K03891; EC 7.1.1.8]
EKG83_07975: c-type cytochrome [K03889; EC 7.1.1.8]
EKG83_35655: protoheme IX farnesyltransferase [K02257; EC 2.5.1.141]
EKG83_07945: cytochrome c oxidase subunit 4 [K27109; EC 7.1.1.9]
EKG83_07970: heme-copper oxidase subunit III [K02276; EC 7.1.1.9]
ctaD (EKG83_05820): cytochrome c oxidase subunit I [K02274; EC 7.1.1.9]
ctaD (EKG83_33530): cytochrome c oxidase subunit I [K02274; EC 7.1.1.9]
ctaD (EKG83_34350): cytochrome c oxidase subunit I [K02274; EC 7.1.1.9]
coxB (EKG83_07940): cytochrome c oxidase subunit II [K02275; EC 7.1.1.9]
EKG83_35570: heme A synthase [K02259; EC 1.17.99.9]
EKG83_00530: cytochrome ubiquinol oxidase subunit I [K00425; EC 7.1.1.7]
EKG83_04150: cytochrome ubiquinol oxidase subunit I [K00425; EC 7.1.1.7]
cydB (EKG83_00535): cytochrome d ubiquinol oxidase subunit II [K00426; EC 7.1.1.7]
EKG83_41015: F0F1 ATP synthase subunit alpha [K02111; EC 7.1.2.2, 7.2.2.1]
atpD (EKG83_41005): F0F1 ATP synthase subunit beta [K02112; EC 7.1.2.2, 7.2.2.1]
EKG83_41010: F0F1 ATP synthase subunit gamma [K02115]
EKG83_41020: F0F1 ATP synthase subunit delta [K02113]
EKG83_40985: F0F1 ATP synthase subunit epsilon [K02114]
atpB (EKG83_12945): ATP synthase F0 subunit A [K02108]
atpB (EKG83_41035): ATP synthase F0 subunit A [K02108]
EKG83_41025: F0F1 ATP synthase subunit B [K02109]
EKG83_41030: ATP F0F1 synthase subunit C [K02110]
EKG83_01615: inorganic diphosphatase [K01507; EC 3.6.1.1]
EKG83_40200: RNA degradosome polyphosphate kinase [K00937; EC 2.7.4.1]
ppk2 (EKG83_31835): polyphosphate kinase 2 [K22468; EC 2.7.4.34]

Compounds on the reference map, across all species:
H2O; ATP; NAD+; NADH; Oxygen; ADP; Orthophosphate; Diphosphate; Succinate; H+; Fumarate; Triphosphate

Modules complete in this genome:
NADH:quinone oxidoreductase, prokaryotes (M00144)
Succinate dehydrogenase, prokaryotes (M00149)
Cytochrome bc1 complex respiratory unit (M00151)
Cytochrome c oxidase, prokaryotes (M00155)
F-type ATPase, prokaryotes and chloroplasts (M00157)
